MapMan bin: Lipid metabolism > lipid trafficking > acyl-CoA-binding protein activities
Species: Glycine max
Database: MapMan bin assignment (MapMan store resource 533)
Identifier: 5.7.1
Parent bin: Lipid metabolism > lipid trafficking
Child terms with annotated genes: Lipid metabolism > lipid trafficking > acyl-CoA-binding protein activities > acyl-CoA-binding protein (ACBP1/2/3) (6); Lipid metabolism > lipid trafficking > acyl-CoA-binding protein activities > acyl-CoA-binding protein (ACBP4/5) (3); Lipid metabolism > lipid trafficking > acyl-CoA-binding protein activities > acyl-CoA-binding protein (ACBP6) (2)

Lipid metabolism > lipid trafficking > acyl-CoA-binding protein activities > acyl-CoA-binding protein (ACBP1/2/3) (6):
LOC100812452, LOC100802051, LOC100527318, LOC100794328, LOC100816670, LOC100813431

Lipid metabolism > lipid trafficking > acyl-CoA-binding protein activities > acyl-CoA-binding protein (ACBP4/5) (3):
LOC100813240, LOC100786884, LOC100777579

Lipid metabolism > lipid trafficking > acyl-CoA-binding protein activities > acyl-CoA-binding protein (ACBP6) (2):
glyma.09g214500, LOC100500327
